Organism: Populus trichocarpa
Source: MapMan bin assignment (PLAZA 5.0)

Genes assigned to this bin (1):
- LOC7482406 (tubulin-folding cofactor A)

MapMan bin: Cytoskeleton organisation > actin and tubulin folding > post-CCT Tubulin folding pathway > TFC tubulin folding cofactors > cofactor (TFC-A)
Identifier: 20.3.3.1.1
Parent bin: Cytoskeleton organisation > actin and tubulin folding > post-CCT Tubulin folding pathway > TFC tubulin folding cofactors
